Organism: Avicennia marina
Source: MapMan bin assignment (PLAZA 5.0)

Genes assigned to this bin (5):
MSTRG.16051 MSTRG.18681 MSTRG.21101 MSTRG.21329 MSTRG.7133

MapMan bin: Protein modification > phosphorylation > CAMK protein kinase superfamily > SNF1-related SnRK1 kinase complex > regulatory subunit beta
Identifier: 18.4.5.1.2
Parent bin: Protein modification > phosphorylation > CAMK protein kinase superfamily > SNF1-related SnRK1 kinase complex
